Organism: Ananas comosus
Source: MapMan bin assignment (PLAZA 5.0)

Global genome (5):
Aco004005 Aco009525 Aco014829 LOC109705219 LOC109720568

Transcription-coupled (7):
Aco002191 Aco009728 Aco021937 Aco026806 LOC109710635 LOC109715183 LOC109723100

Multi-functional TFIIh complex (9):
LOC109727538 LOC109718971 Aco020456 Aco006781 Aco027486 Aco021777 Aco008505 Aco021778 Aco006519

XPF-ERCC1 endonuclease complex (2):
- Aco011648
- LOC109713601 (DNA excision repair protein ERCC-1)

Endonuclease (1):
- Aco029795

MapMan bin: DNA damage response > nucleotide excision repair (NER)
Identifier: 14.6
Parent bin: DNA damage response
Child terms with annotated genes: DNA damage response > nucleotide excision repair (NER) > global genome nucleotide excision repair (GG-NER) (5); DNA damage response > nucleotide excision repair (NER) > transcription-coupled nucleotide excision repair (TC-NER) (7); DNA damage response > nucleotide excision repair (NER) > multi-functional TFIIh complex (9); DNA damage response > nucleotide excision repair (NER) > XPF-ERCC1 DNA repair endonuclease complex (2); DNA damage response > nucleotide excision repair (NER) > DNA repair endonuclease (XPG) (1)
